# Pentose and glucuronate interconversions - Roseateles amylovorans
KEGG pathway roi00040
Organism: Roseateles amylovorans (Prokaryotes > Bacteria > Betaproteobacteria > Roseateles)
Genes are placed on KEGG's reference pathway by orthology. The organism may not use every step.
Only part of this genome's gene assignments is listed here.
Class: Metabolism > Carbohydrate metabolism

## Reactions
* UDP-glucose <=> UDP-glucuronate. UDP-glucose + H2O + 2 NAD+ <=> UDP-glucuronate + 2 NADH + 2 H+ (R00286, EC 1.1.1.22). Catalysed by UDPglucose 6-dehydrogenase: N4261_06155.
* D-Xylulose <=> D-Xylulose 5-phosphate. ATP + D-Xylulose <=> ADP + D-Xylulose 5-phosphate (R01639, EC 2.7.1.17). Catalysed by xylulokinase: xylB (N4261_12915).
* D-Glucose 1-phosphate => UDP-glucose. UTP + D-Glucose 1-phosphate <=> Diphosphate + UDP-glucose (R00289, EC 2.7.7.9). Catalysed by UTP--glucose-1-phosphate uridylyltransferase: galU (N4261_14495).
* D-Xylose => D-Xylonolactone. D-Xylose + NAD+ <=> D-Xylonolactone + NADH + H+ (R01429, EC 1.1.1.175). Catalysed by D-xylose 1-dehydrogenase: N4261_12720.
* 2,5-Dioxopentanoate => 2-Oxoglutarate. 2,5-Dioxopentanoate + NAD+ + H2O <=> 2-Oxoglutarate + NADH + H+ (R11768, EC 1.2.1.-). Catalysed by alpha-ketoglutaric semialdehyde dehydrogenase: N4261_04385.
* D-Xylose <=> D-Xylulose (R01432, EC 5.3.1.5). Catalysed by xylose isomerase: xylA (N4261_12910).
* Pectate => 4-(4-Deoxy-alpha-D-gluc-4-enuronosyl)-D-galacturonate. Pectate <=> 4-(4-Deoxy-alpha-D-gluc-4-enuronosyl)-D-galacturonate + Pectate (R02361, EC 4.2.2.2). Catalysed by pectate lyase: N4261_22670.
* 4-(4-Deoxy-alpha-D-gluc-4-enuronosyl)-D-galacturonate => 5-Dehydro-4-deoxy-D-glucuronate. 4-(4-Deoxy-alpha-D-gluc-4-enuronosyl)-D-galacturonate <=> 2 5-Dehydro-4-deoxy-D-glucuronate (R04382, EC 4.2.2.6). Catalysed by oligogalacturonide lyase: N4261_21455.
* 5-Dehydro-4-deoxy-D-glucuronate <=> (4S)-4,6-Dihydroxy-2,5-dioxohexanoate (R04383, EC 5.3.1.17). Catalysed by 4-deoxy-L-threo-5-hexosulose-uronate ketol-isomerase: kduI (N4261_21485).
* Digalacturonate => 4-Deoxy-L-threo-hex-4-enopyranuronate. Digalacturonate <=> 4-Deoxy-L-threo-hex-4-enopyranuronate + D-Galacturonate (R13198, EC 4.2.2.6). Catalysed by oligogalacturonide lyase: N4261_21455.
* 4-Deoxy-L-threo-hex-4-enopyranuronate <=> 5-Dehydro-4-deoxy-D-glucuronate (R13196, EC 4.2.99.25). Catalysed by unsaturated pyranuronate lyase: N4261_15625, N4261_21490.
* 2-Dehydro-3-deoxy-D-gluconate <=> (4S)-4,6-Dihydroxy-2,5-dioxohexanoate. 2-Dehydro-3-deoxy-D-gluconate + NAD+ <=> (4S)-4,6-Dihydroxy-2,5-dioxohexanoate + NADH + H+ (R01542, EC 1.1.1.127). Catalysed by 2-dehydro-3-deoxy-D-gluconate 5-dehydrogenase: kduD (N4261_21480).
* D-Ribulose 5-phosphate <=> D-Xylulose 5-phosphate (R01529, EC 5.1.3.1). Catalysed by ribulose-phosphate 3-epimerase: rpe (N4261_02785).
* D-Arabitol <=> D-Xylulose. D-Arabitol + NAD+ <=> D-Xylulose + NADH + H+ (R05604, EC 1.1.1.11). Catalysed by D-arabinitol 4-dehydrogenase: N4261_04040.
